Pyruvate metabolism in Ruminococcus lactaris ATCC 29176
Subsystem of AGORA2 Ruminococcus lactaris ATCC 29176, a genome-scale metabolic model of Ruminococcus lactaris ATCC 29176, version 2.01. It holds 19 reactions and 20 genes.

1. aldehyde dehydrogenase (aminoacetaldehyde, nad[c]) (AACGLYDH), EC 1.2.1.3
   Aminoacetaldehyde + Water + Nicotinamide adenine dinucleotide <-> Glycine + 2 proton + Nicotinamide adenine dinucleotide - reduced  (cytosol)
   Genes: 471875.6.peg.1194

2. acetaldehyde dehydrogenase (acetylating) (ACALD), EC 1.2.1.10
   Acetaldehyde + Coenzyme A + Nicotinamide adenine dinucleotide <-> Acetyl-CoA + proton + Nicotinamide adenine dinucleotide - reduced  (cytosol)
   Genes: 471875.6.peg.2088 or 471875.6.peg.2473

3. Acetyl-CoA:carbon-dioxide ligase (ADP-forming) (ACCOACL), EC 6.4.1.2
   Acetyl-CoA + Carboxybiotin-carboxyl-carrier protein -> Holocarboxylase (biotin covalent bound to Lys residue of apoC) + Malonyl-CoA  (cytosol)
   Genes: 471875.6.peg.2251 or (471875.6.peg.2251 and 471875.6.peg.2431)

4. Pyruvate-flavodoxin oxidoreductase (EC 1.2.7.-) (POR4), EC 1.2.7.1
   Acetyl-CoA + Carbon dioxide + Reduced ferredoxin <-> Coenzyme A + Oxidized ferredoxin + proton + Pyruvate  (cytosol)
   Genes: 471875.6.peg.1652

5. D-Lactate Dehydrogenase (LDH_D), EC 1.1.1.28
   D-lactate + Nicotinamide adenine dinucleotide <-> proton + Nicotinamide adenine dinucleotide - reduced + Pyruvate  (cytosol)
   Genes: 471875.6.peg.1962

6. pyruvate formate lyase (PFL), EC 2.3.1.54
   Coenzyme A + Pyruvate -> Acetyl-CoA + Formate  (cytosol)
   Genes: 471875.6.peg.2521 and 471875.6.peg.2522

7. phosphotransacetylase (PTAr), EC 2.3.1.8
   Acetyl-CoA + hydrogenphosphate <-> Acetyl phosphate + Coenzyme A  (cytosol)
   Genes: 471875.6.peg.1928

8. acetate kinase (ACKr), EC 2.7.2.1
   Acetate + ATP <-> Acetyl phosphate + ADP  (cytosol)
   Genes: 471875.6.peg.1929

9. acylphosphatase (2) (ACYP_2), EC 3.6.1.7
   Acetyl phosphate + Water -> Acetate + proton + hydrogenphosphate  (cytosol)
   Genes: 471875.6.peg.1825

10. alcohol dehydrogenase (glycerol) (ALCD19), EC 1.1.1.1
   D-Glyceraldehyde + proton + Nicotinamide adenine dinucleotide - reduced <-> Glycerol + Nicotinamide adenine dinucleotide  (cytosol)
   Genes: 471875.6.peg.1738 or 471875.6.peg.2088 or 471875.6.peg.2473

11. alcohol dehydrogenase (butanol) (ALCD4), EC 1.1.1.-
   butanol + Nicotinamide adenine dinucleotide <-> Butanal + proton + Nicotinamide adenine dinucleotide - reduced  (cytosol)
   Genes: 471875.6.peg.1742 and 471875.6.peg.1743 and 471875.6.peg.65

12. Hydroxyacylglutathione Hydrolase (GLYOX), EC 3.1.2.6
   Water + (R)-S-lactoylglutathionate(1-) -> Reduced glutathione + proton + D-lactate  (cytosol)
   Genes: 471875.6.peg.2312

13. D-Lactate dehydrogenase irreversible (D_LACD), EC 1.1.2.4, 1.1.2.5
   2 Ferricytochrome c + D-lactate -> 2 Ferrocytochrome C + 2 proton + Pyruvate  (cytosol)
   Genes: 471875.6.peg.1962

14. D-lactate dehydrogenase (LDH_D2), EC 1.1.2.4
   D-lactate + Ubiquinone-8 -> Pyruvate + Ubiquinol-8  (cytosol)
   Genes: 471875.6.peg.1962

15. L-Lactate dehydrogenase, irreversible (L_LACD)
   2 Ferricytochrome c + L-lactate -> 2 Ferrocytochrome C + 2 proton + Pyruvate  (cytosol)
   Genes: 471875.6.peg.188 and 471875.6.peg.2483

16. L-Lactate dehydrogenase (ubiquinone) (L_LACD2), EC 1.1.2.3
   L-lactate + Ubiquinone-8 -> Pyruvate + Ubiquinol-8  (cytosol)
   Genes: 471875.6.peg.188 and 471875.6.peg.2483

17. L-Lactate dehydrogenase (menaquinone) (L_LACD3), EC 1.1.2.3
   L-lactate + Menaquinone 8 -> Menaquinol 8 + Pyruvate  (cytosol)
   Genes: 471875.6.peg.188 and 471875.6.peg.2483

18. Methylglyoxal Synthase (MGSA), EC 4.2.3.3
   Dihydroxyacetone phosphate -> methylglyoxal + hydrogenphosphate  (cytosol)
   Genes: 471875.6.peg.954

19. phosphoenolpyruvate carboxylase, reversible (PPCr), EC 4.1.1.31
   proton + Oxaloacetate + hydrogenphosphate <-> Carbon dioxide + Water + Phosphoenolpyruvate  (cytosol)

Genes: 471875.6.peg.1194, 471875.6.peg.2088, 471875.6.peg.2473, 471875.6.peg.2251, 471875.6.peg.2431, 471875.6.peg.1929, 471875.6.peg.1825, 471875.6.peg.1738, 471875.6.peg.1742, 471875.6.peg.1743, 471875.6.peg.65, 471875.6.peg.1962, 471875.6.peg.2312, 471875.6.peg.188, 471875.6.peg.2483, 471875.6.peg.954, 471875.6.peg.2521, 471875.6.peg.2522, 471875.6.peg.1652, 471875.6.peg.1928